UMP biosynthesis via de novo pathway in Arthrobacter mobilis

Class: Pyrimidine metabolism. Proteins placed by automatic annotation (unreviewed entries).

Sub-pathway: (S)-dihydroorotate from bicarbonate
Step 1 of 3: carbamoyl-phosphate synthase (glutamine-hydrolyzing) (EC 6.3.5.5); glutaminase (EC 3.5.1.2). Genes: carA (HGG74_05765, A0A7X6HBJ2)
  hydrogencarbonate + L-glutamine + 2 ATP + H2O = carbamoyl phosphate + L-glutamate + 2 ADP + phosphate + 2 H(+) [RHEA:18633]
  L-glutamine + H2O = L-glutamate + NH4(+) [RHEA:15889]
Step 1 of 3: carbamoyl-phosphate synthase (glutamine-hydrolyzing) (EC 6.3.5.5); carbamoyl-phosphate synthase (ammonia) (EC 6.3.4.16). Genes: carB (HGG74_05760, A0A7X6HBJ0)
  hydrogencarbonate + L-glutamine + 2 ATP + H2O = carbamoyl phosphate + L-glutamate + 2 ADP + phosphate + 2 H(+) [RHEA:18633]
  hydrogencarbonate + NH4(+) + 2 ATP = carbamoyl phosphate + 2 ADP + phosphate + 2 H(+) [RHEA:18029]
Step 3 of 3: dihydroorotase (EC 3.5.2.3). Genes: pyrC (HGG74_05775, A0A7X6HD62)
  (S)-dihydroorotate + H2O = N-carbamoyl-L-aspartate + H(+) [RHEA:24296]

Sub-pathway: orotate from (S)-dihydroorotate (quinone route)
Step 1 of 1: dihydroorotate dehydrogenase (quinone) (EC 1.3.5.2). Genes: pyrD (HGG74_05550, A0A7X6HD31)
  (S)-dihydroorotate + a quinone = orotate + a quinol [RHEA:30187]

Sub-pathway: UMP from orotate
Step 1 of 2: orotate phosphoribosyltransferase (EC 2.4.2.10). Genes: pyrE (HGG74_10725, A0A7X6HF35)
  orotidine 5'-phosphate + diphosphate = orotate + 5-phospho-alpha-D-ribose 1-diphosphate [RHEA:10380]
Step 2 of 2: orotidine-5'-phosphate decarboxylase (EC 4.1.1.23). Genes: pyrF (HGG74_05755, A0A7X6K3Z7)
  orotidine 5'-phosphate + H(+) = UMP + CO2 [RHEA:11596]
